L-arginine degradation VI (arginase 2 pathway)

Organism: Spirodela polyrhiza
Source: SpirodelaCyc enzyme list, placed on PMN pathways by enzyme name (computationally predicted pathway/genome database)

Reactions in order:
1. H2O + L-arginine => urea + L-ornithine (EC 3.5.3.1; ARGINASE-RXN)
   enzyme: arginase, encoded by SPIPO17G0020700
2. L-ornithine + 2-oxoglutarate => L-glutamate + L-glutamate 5-semialdehyde (EC 2.6.1.13; ORNITHINE-GLU-AMINOTRANSFERASE-RXN)
   enzyme: ornithine aminotransferase, encoded by SPIPO13G0042800
3. L-glutamate 5-semialdehyde <=> H+ + H2O + (S)-1-pyrroline-5-carboxylate (SPONTPRO-RXN; spontaneous)
4. (S)-1-pyrroline-5-carboxylate + NAD(P)H + 2 H+ => L-proline + NAD(P)+ (EC 1.5.1.2; PYRROLINECARBREDUCT-RXN)
   enzyme: pyrroline-5-carboxylate reductase, encoded by SPIPO2G0000300, SPIPO22G0006600

Genes (4): SPIPO17G0020700, SPIPO13G0042800, SPIPO2G0000300, SPIPO22G0006600

Identifier: ARG-PRO-PWY
Pathway class: L-arginine Degradation
Linked pathways: L-proline -> L-proline degradation
Evidence in the reference record: computational

Summary (from the reference record of this pathway):
In AraCyc: The existence of this pathway in Arabidopsis is supported by literature evidence. Arabidopsis enzymes were found for each step of this pathway, suggesting its existence in this organism. However the pathway as it is presented remains to be confirmed. The computational assignment of enzymes and genes to the pathway remains to be validated. In the meantime, more information on curated enzymes from other species can be obtained by clicking on the pathway unification link to MetaCyc (see below).
